Cysteine biosynthesis in Halobacteroides halobius DSM 5150

Genome GCF_000328625.1 (Clostridia); 7 of 8 orthologous groups present.

- CysN, Sulfate adenylyltransferase large subunit (COG2895; EC 2.7.7.4): HALHA_RS11600 (WP_015327958.1, 607 aa)
- MET3, Sulfate adenylyltransferase small subunit (COG2046; EC 2.7.7.4): HALHA_RS11445 (WP_015327927.1, 382 aa)
- CysC, Adenylylsulfate kinase (COG0529; EC 2.7.1.25): HALHA_RS11595 (WP_156801238.1, 197 aa), HALHA_RS11600 (WP_015327958.1, 607 aa)
- CysH, Phosphoadenylyl sulfate (PAPS) reductase (COG0175; EC 1.8.4.8): HALHA_RS10545 (WP_015327754.1, 635 aa), HALHA_RS11625 (WP_015327963.1, 293 aa)
- CysI, Sulfite reductase beta subunit (hemoprotein) (COG0155; EC 1.8.1.2): HALHA_RS11455 (WP_015327929.1, 776 aa)
- CysE, Serine acetyltransferase (COG1045; EC 2.3.1.30): HALHA_RS00835 (WP_041607902.1, 211 aa)
- CysK, Cysteine synthase (COG0031; EC 2.5.1.47): HALHA_RS11475 (WP_015327933.1, 307 aa)
Not found in this genome: CysJ (COG0369)
